Porphyrin metabolism - Neodiprion virginianus
KEGG pathway nvg00860
Organism: Neodiprion virginianus (Eukaryotes > Animals > Insects > Hymenoptera)
Derived from the reference map by orthology, which does not show that the pathway is active here.
Only part of this genome's gene assignments is listed here.
Class: Metabolism > Metabolism of cofactors and vitamins

Porphyrins are a group of chemical compounds with the backbone ring structure consisting of four linked pyrrole units. Metal complexes of porphyrins, as well as those of corrinoids with the one-carbon shorter ring structure, play important biological roles. They include iron-containing heme, magnesium-containing chlorophyll, nickel-containing coenzyme F430 and cobalt-containing cobamide (such as vitamin B12 coenzyme) as shown in this map.

Heme biosynthesis, animals and fungi, glycine => heme (module M00868, complete in this genome):
Step 1: Glycine => 5-Aminolevulinate. Reaction R00830.
Step 2: 5-Aminolevulinate => Porphobilinogen. 2 5-Aminolevulinate <=> Porphobilinogen + 2 H2O (R00036, EC 4.2.1.24). Catalysed by porphobilinogen synthase: Pbgs (124299808).
Step 3: Porphobilinogen => Hydroxymethylbilane. 4 Porphobilinogen + H2O <=> Hydroxymethylbilane + 4 Ammonia (R00084, EC 2.5.1.61). Catalysed by hydroxymethylbilane synthase: l(3)02640 (124308705).
Step 4: Hydroxymethylbilane => Uroporphyrinogen III. Hydroxymethylbilane <=> Uroporphyrinogen III + H2O (R03165, EC 4.2.1.75). Catalysed by uroporphyrinogen-III synthase: Uros1 (124308015).
Step 5: Uroporphyrinogen III => Coproporphyrinogen III. Uroporphyrinogen III <=> Coproporphyrinogen III + 4 CO2 (R03197, EC 4.1.1.37). Catalysed by uroporphyrinogen decarboxylase: Urod (124306910).
Step 6: Coproporphyrinogen III => Protoporphyrinogen IX. Coproporphyrinogen III + Oxygen <=> Protoporphyrinogen IX + 2 CO2 + 2 H2O (R03220, EC 1.3.3.3). Catalysed by coproporphyrinogen III oxidase: Coprox (124305118).
Step 7: Protoporphyrinogen IX => Protoporphyrin. Protoporphyrinogen IX + 3 Oxygen <=> Protoporphyrin + 3 Hydrogen peroxide (R03222, EC 1.3.3.4). Catalysed by protoporphyrinogen/coproporphyrinogen III oxidase: Ppox (124298500).
Step 8: Protoporphyrin => Heme. Protoporphyrin + Fe2+ <=> Heme + 2 H+ (R00310, EC 4.98.1.1). Catalysed by protoporphyrin/coproporphyrin ferrochelatase: FeCH (124308089).

Heme biosynthesis, bacteria, glutamyl-tRNA => coproporphyrin III => heme (module M00926, partly present):
Step 1: L-Glutamyl-tRNA(Glu) => (S)-4-Amino-5-oxopentanoate. Reaction R04109.
Step 2: (S)-4-Amino-5-oxopentanoate => 5-Aminolevulinate. Reaction R02272.
Step 3: 5-Aminolevulinate => Porphobilinogen. Reaction R00036 (Pbgs), as in step 2 of module M00868.
Step 4: Porphobilinogen => Hydroxymethylbilane. Reaction R00084 (l(3)02640), as in step 3 of module M00868.
Step 5: Hydroxymethylbilane => Uroporphyrinogen III. Reaction R03165 (Uros1), as in step 4 of module M00868.
Step 6: Uroporphyrinogen III => Coproporphyrinogen III. Reaction R03197 (Urod), as in step 5 of module M00868.
Step 7: Coproporphyrinogen III => Coproporphyrin III. Coproporphyrinogen III + 3 Oxygen <=> Coproporphyrin III + 3 Hydrogen peroxide (R04178, EC 1.3.3.15). Catalysed by protoporphyrinogen/coproporphyrinogen III oxidase: Ppox.
Step 8: Coproporphyrin III => Fe-coproporphyrin III. Fe-coproporphyrin III + 2 H+ <=> Coproporphyrin III + Fe2+ (R11329, EC 4.99.1.9). Catalysed by protoporphyrin/coproporphyrin ferrochelatase: FeCH.
Step 9: Fe-coproporphyrin III => Heme. Reaction R11522.

Further reactions:
L-Glutamate => L-Glutamyl-tRNA(Glu). tRNA(Glu) + L-Glutamate + ATP <=> L-Glutamyl-tRNA(Glu) + Diphosphate + AMP (R05578, EC 6.1.1.17). Catalysed by glutamyl-tRNA synthetase: GluRS-m (124305398); bifunctional glutamyl/prolyl-tRNA synthetase: GluProRS (124303773).
Cob(II)yrinate a,c diamide => Adenosyl cobyrinate a,c diamide. 2 ATP + 2 Cob(II)yrinate a,c diamide + [Reduced NADPH---hemoprotein reductase] <=> 2 Triphosphate + 2 Adenosyl cobyrinate a,c diamide + [Oxidized NADPH---hemoprotein reductase] (R12184, EC 2.5.1.17). Catalysed by cob(I)alamin adenosyltransferase: 124305280.
Cob(I)yrinate a,c diamide => Adenosyl cobyrinate a,c diamide. Cob(I)yrinate a,c diamide + ATP <=> Adenosyl cobyrinate a,c diamide + Triphosphate (R05220, EC 2.5.1.17). Catalysed by cob(I)alamin adenosyltransferase: 124305280.
Uroporphyrinogen I => Coproporphyrinogen I. Uroporphyrinogen I <=> Coproporphyrinogen I + 4 CO2 (R04972, EC 4.1.1.37). Catalysed by uroporphyrinogen decarboxylase: Urod.
Heme <=> Biliverdin + Fe2+. Heme + 3 [Reduced NADPH---hemoprotein reductase] + 3 Oxygen <=> Biliverdin + CO + Fe2+ + 3 [Oxidized NADPH---hemoprotein reductase] + 3 H2O (R00311, EC 1.14.14.18). Catalysed by heme oxygenase 2: Ho (124307910).
Fe2+ => Fe3+. Oxygen + 4 Fe2+ + 4 H+ <=> 4 Fe3+ + 2 H2O (R00078, EC 1.16.3.1). Catalysed by ferritin heavy chain: 124301856, 124302720, 124306784; frataxin: fh (124308710).
Biliverdin => Bilirubin. Bilirubin + NAD+ <=> Biliverdin + NADH + H+ (R02391, EC 1.3.1.24). Catalysed by biliverdin reductase / flavin reductase: 124305854.
Bilirubin => Bilirubin beta-diglucuronide. 2 UDP-glucuronate + Bilirubin <=> 2 UDP + Bilirubin beta-diglucuronide (R02389, EC 2.4.1.17). Catalysed by glucuronosyltransferase: 124297403, 124297931, 124299000, 124299002, 124299003, 124299004, 124299007, 124300292, 124304967, 124305155, 124307037, 124308442, 124308446, 124308447, 124310319, 124310327.
Bilirubin beta-diglucuronide => D-Urobilinogen. Bilirubin beta-diglucuronide + 2 H2O + 3 Reduced acceptor <=> D-Urobilinogen + 2 D-Glucuronate + 3 Acceptor (R04979, EC 3.2.1.31). Catalysed by beta-glucuronidase: 124304468.
Biliverdin => Bilirubin. Bilirubin + NADP+ <=> Biliverdin + NADPH + H+ (R02393, EC 1.3.1.24). Catalysed by biliverdin reductase / flavin reductase: 124305854.
Heme => Cytochrome c. Cytochrome c <=> Apocytochrome c + Heme (R02480, EC 4.4.1.17). Catalysed by cytochrome c heme-lyase: Cchl (124304027).
Heme => Heme O. Heme + H2O + trans,trans-Farnesyl diphosphate <=> Heme O + Diphosphate (R07411, EC 2.5.1.141). Catalysed by heme o synthase: Cox10 (124303707).
Heme O => Heme A. Heme O + H2O + 2 Acceptor <=> Heme A + 2 Reduced acceptor (R07412, EC 1.17.99.9). Catalysed by heme a synthase: 124307116.
Cob(I)alamin => Cobamide coenzyme. ATP + Cob(I)alamin <=> Triphosphate + Cobamide coenzyme (R01492, EC 2.5.1.17). Catalysed by cob(I)alamin adenosyltransferase: 124305280.
Cobinamide => Adenosyl cobinamide. ATP + Cobinamide <=> Triphosphate + Adenosyl cobinamide (R07268, EC 2.5.1.17). Catalysed by cob(I)alamin adenosyltransferase: 124305280.

Modules complete in this genome:
Heme biosynthesis, animals and fungi, glycine => heme (M00868)
